One subsystem of AGORA2 Escherichia coli ERR2221214, a genome-scale metabolic model of Escherichia coli ERR2221214, version 2.01: 5 reactions and 4 genes.

reaction | equation | compartment | EC | gene rule | PMID
Propanoate:CoA ligase (AMP-forming) irreversible | ATP + proton + Propionate => Propinol adenylate + Diphosphate | cytosol | - | ERR2221214.contigs.RAST.CDS.213 | -
Propinol Adenylate:Coa Ligase (AMP-Forming) Ec:6.2.1.17 Ec:6.2.1.1 | Propinol adenylate + Coenzyme A <=> AMP + proton + Propanoyl-CoA | cytosol | 6.2.1.17 | ERR2221214.contigs.RAST.CDS.213 | -
ATP:(R)-Glycerate 3-Phosphotransferase Ec:2.7.1.31 | ATP + D-glycerate => 3-Phospho-D-glycerate + ADP + proton | cytosol | 2.7.1.31 | ERR2221214.contigs.RAST.CDS.2351 | -
Isocitrate:NADP+ Oxidoreductase (Decarboxylating) Ec:1.1.1.42 | Isocitrate + Nicotinamide adenine dinucleotide phosphate <=> oxalatosuccinate(3-) + proton + Nicotinamide adenine dinucleotide phosphate - reduced | cytosol | 1.1.1.42 | ERR2221214.contigs.RAST.CDS.965 or ERR2221214.contigs.RAST.CDS.404 | -
Oxalosuccinate:NADP+ Oxidoreductase (Decarboxylating) Ec:1.1.1.42 | oxalatosuccinate(3-) + proton => 2-Oxoglutarate + Carbon dioxide | cytosol | 1.1.1.42 | ERR2221214.contigs.RAST.CDS.965 or ERR2221214.contigs.RAST.CDS.404 | -

Subsystem: Unassigned